# beta-Lactam resistance - Streptomyces anulatus
KEGG pathway sanl01501
Organism: Streptomyces anulatus (Prokaryotes > Bacteria > Actinomycetota > Streptomyces)
Derived from the reference map by orthology, which does not show that the pathway is active here.
Only part of this genome's gene assignments is listed here.
Class: Human Diseases > Drug resistance: antimicrobial

[Interactions and regulation (reference wiring, genes placed by orthology)]
* Key: -> activation, -| inhibition, => induced expression, =| repressed expression, --- binding, -+- dissociation, ..> indirect effect, -/- lost interaction, ... state change.
* bla/KZO11_03140 [penP] -| beta-Lactam antibiotics
* beta-Lactam antibiotics -| KZO11_24280 [mrcA]; mrdA; KZO11_08000 [ftsI]
* beta-Lactam antibiotics -> KZO11_24820 [oppD]/KZO11_24845 [oppD] (indirect effect)
* beta-Lactam antibiotics -> KZO11_02325 [blaR1]
* KZO11_24820 [oppD]/KZO11_24845 [oppD] -> KZO11_11645 [nagZ]/KZO11_25565 [nagZ]/KZO11_35490 [nagZ] (indirect effect)

[Genes]
* KZO11_11645: glycoside hydrolase family 3 protein [K01207; EC 3.2.1.52]
* KZO11_25565: glycoside hydrolase family 3 protein [K01207; EC 3.2.1.52]
* KZO11_35490: glycoside hydrolase family 3 protein [K01207; EC 3.2.1.52]
* KZO11_02325: M56 family metallopeptidase [K02172]
* KZO11_08000: penicillin-binding protein 2 [K03587; EC 3.4.16.4]
* KZO11_24280: penicillin-binding protein [K05366; EC 2.4.99.28, 3.4.16.4]
* mrdA (KZO11_10915): penicillin-binding protein 2 [K05515; EC 3.4.16.4]
* KZO11_24820: ABC transporter ATP-binding protein [K15583]
* KZO11_24845: ABC transporter ATP-binding protein [K15583]
* KZO11_03140: class A beta-lactamase-related serine hydrolase [K17836; EC 3.5.2.6]
* bla (KZO11_36430): class A beta-lactamase [K17836; EC 3.5.2.6]
